MapMan bin: Cell cycle organisation > mitosis and meiosis > sister chromatid separation > cohesin loading > SCC2-SCC4 adherin complex > adherin (SCC4)
Species: Elaeis guineensis
Database: MapMan bin assignment (PLAZA 5.0)
Identifier: 13.3.4.2.1.2
Parent bin: Cell cycle organisation > mitosis and meiosis > sister chromatid separation > cohesin loading > SCC2-SCC4 adherin complex

Genes assigned to this bin (1):
- p5.00_sc00632_p0003
